A KEGG organism pathway
Organism: Acinetobacter vivianii (Prokaryotes > Bacteria > other Gammaproteobacteria > Acinetobacter)
Projected from a reference pathway through KEGG orthologs, so not all of it need apply to this organism.

## Interactions and regulation (reference wiring, genes placed by orthology)
  Key: -> activation, -| inhibition, => induced expression, =| repressed expression, --- binding, -+- dissociation, ..> indirect effect, -/- lost interaction, ... state change.
  LF296_10020 [qseC]/LF296_14675 [qseC] -> LF296_14680 [qseB]; LF296_12430 [kdpE] (phosphorylation)
  crp/LF296_07200 [crp] => LF296_17650 [zur]

## Genes
  hfq (LF296_06595): RNA chaperone Hfq [K03666]
  trpE (LF296_17045): anthranilate synthase component I [K01657; EC 4.1.3.27]
  LF296_13185: aminodeoxychorismate/anthranilate synthase component II [K01658; EC 4.1.3.27]
  LF296_08455: 3-deoxy-7-phosphoheptulonate synthase [K01626; EC 2.5.1.54]
  LF296_09370: 3-deoxy-7-phosphoheptulonate synthase [K01626; EC 2.5.1.54]
  LF296_10020: HAMP domain-containing sensor histidine kinase [K07645; EC 2.7.13.3]
  LF296_14675: ATP-binding protein [K07645; EC 2.7.13.3]
  LF296_14680: DNA-binding response regulator PmrA [K07666]
  LF296_12430: response regulator transcription factor [K07667]
  LF296_08935: ATP-binding cassette domain-containing protein [K02052]
  LF296_17335: AMP-binding protein [K01897; EC 6.2.1.3]
  LF296_07200: Crp/Fnr family transcriptional regulator [K10914]
  crp (LF296_10520): cAMP-activated global transcriptional regulator CRP [K10914]
  LF296_17650: transcriptional repressor [K09823]
  ribA (LF296_01885): GTP cyclohydrolase II [K01497; EC 3.5.4.25]
  ribD (LF296_17275): bifunctional diaminohydroxyphosphoribosylaminopyrimidine deaminase/5-amino-6-(5-phosphoribosylamino)uracil reductase RibD [K11752; EC 3.5.4.26, 1.1.1.193]
  LF296_16385: DMT family transporter [K09936]
  LF296_02800: efflux transporter outer membrane subunit [K18139]
  LF296_05305: efflux transporter outer membrane subunit [K18139]
  adeK (LF296_14550): multidrug efflux RND transporter AdeIJK outer membrane channel subunit AdeK [K18139]
  LF296_04380: ABC transporter substrate-binding protein [K02035]
  LF296_04390: ABC transporter permease [K02033]
  LF296_04395: ABC transporter permease [K02034]
  LF296_04400: ABC transporter ATP-binding protein [K02031]
  yidC (LF296_18450): membrane protein insertase YidC [K03217]
  secE (LF296_17010): preprotein translocase subunit SecE [K03073]
  secG (LF296_16765): preprotein translocase subunit SecG [K03075]
  secY (LF296_02120): preprotein translocase subunit SecY [K03076]
  yajC (LF296_15615): preprotein translocase subunit YajC [K03210]
  secA (LF296_15295): preprotein translocase subunit SecA [K03070; EC 7.4.2.8]
  ftsY (LF296_09550): signal recognition particle-docking protein FtsY [K03110]
  secB (LF296_02755): protein-export chaperone SecB [K03071]
  ffh (LF296_04215): signal recognition particle protein [K03106; EC 3.6.5.4]
  LF296_18140: phospholipase C, phosphocholine-specific [K01114; EC 3.1.4.3]

This pathway is Quorum sensing - Acinetobacter vivianii.
KEGG pathway aviv02024
Class: Cellular Processes > Cellular community - prokaryotes
